Tetrahydrofolate biosynthesis in Vagococcus humatus

Class: Cofactor biosynthesis. Proteins placed by automatic annotation (unreviewed entries).

Sub-pathway: 2-amino-4-hydroxy-6-hydroxymethyl-7,8-dihydropteridine diphosphate from 7,8-dihydroneopterin triphosphate
Step 3 of 4: dihydroneopterin aldolase (EC 4.1.2.25). Genes: folB (C7P63_06445, A0A429Z6W7)
  7,8-dihydroneopterin = 6-hydroxymethyl-7,8-dihydropterin + glycolaldehyde [RHEA:10540]
Step 4 of 4: 2-amino-4-hydroxy-6-hydroxymethyldihydropteridine diphosphokinase (EC 2.7.6.3). Genes: folK (C7P63_06450, A0A429Z6U4)
  6-hydroxymethyl-7,8-dihydropterin + ATP = (7,8-dihydropterin-6-yl)methyl diphosphate + AMP + H(+) [RHEA:11412]

Sub-pathway: 7,8-dihydrofolate from 2-amino-4-hydroxy-6-hydroxymethyl-7,8-dihydropteridine diphosphate and 4-aminobenzoate
Step 1 of 2: dihydropteroate synthase (EC 2.5.1.15). Genes: folP (C7P63_06440, A0A3S0GDL3)
  (7,8-dihydropterin-6-yl)methyl diphosphate + 4-aminobenzoate = 7,8-dihydropteroate + diphosphate [RHEA:19949]

Sub-pathway: 5,6,7,8-tetrahydrofolate from 7,8-dihydrofolate
Step 1 of 1: dihydrofolate reductase (EC 1.5.1.3). Genes: C7P63_01295 (A0A3S0A601)
  (6S)-5,6,7,8-tetrahydrofolate + NADP(+) = 7,8-dihydrofolate + NADPH + H(+) [RHEA:15009]
